Fatty acid beta-oxidation in Novosphingobium sediminis

Class: Lipid metabolism. Proteins placed by automatic annotation (unreviewed entries).

Member: 3-hydroxyacyl-CoA dehydrogenase (EC 1.1.1.35). Genes: fadJ (NSE01_05850, A0A512AGI4)
  a (3S)-3-hydroxyacyl-CoA + NAD(+) = a 3-oxoacyl-CoA + NADH + H(+) [RHEA:22432]
Other members. Genes: NSE01_28740 (A0A512AMW2)
